Organism: Lotus japonicus
Source: MapMan bin assignment (PLAZA 5.0)

Genes assigned to this bin (5):
Lj1g0002904, Lj1g0015893, Lj4g0001324, Lj4g0005989, LjContig00408g0009428

MapMan bin: Cellular respiration > oxidative phosphorylation > cytochrome c oxidase complex > accessory assembly components > metallochaperone component HCC/SCO1
Identifier: 2.4.5.2.9
Parent bin: Cellular respiration > oxidative phosphorylation > cytochrome c oxidase complex > accessory assembly components
